A KEGG organism pathway
Organism: Hydrogenophaga crassostreae (Prokaryotes > Bacteria > Betaproteobacteria > Hydrogenophaga)
Genes are placed on KEGG's reference pathway by orthology. The organism may not use every step.
Only part of this genome's gene assignments is listed here.

[Reaction sequence 1 (genes listed for only part of it)]
1. Pyruvate => (R)-2-Methylmalate. Reaction R07399.
2. (R)-2-Methylmalate <=> 2-Methylmaleate. (R)-2-Methylmalate <=> 2-Methylmaleate + H2O (R03896, EC 4.2.1.35). Catalysed by 3-isopropylmalate/(R)-2-methylmalate dehydratase large subunit: LPB072_16670; 3-isopropylmalate/(R)-2-methylmalate dehydratase small subunit: LPB072_16675.
3. 2-Methylmaleate <=> D-erythro-3-Methylmalate. 2-Methylmaleate + H2O <=> D-erythro-3-Methylmalate (R03898, EC 4.2.1.35). Catalysed by 3-isopropylmalate/(R)-2-methylmalate dehydratase large subunit: LPB072_16670; 3-isopropylmalate/(R)-2-methylmalate dehydratase small subunit: LPB072_16675.
4. D-erythro-3-Methylmalate <=> 2-Oxobutanoate. 2-Oxobutanoate + CO2 + NADH + H+ <=> D-erythro-3-Methylmalate + NAD+ (R00994, EC 1.1.1.85). Catalysed by 3-isopropylmalate dehydrogenase: LPB072_16410, LPB072_16685.

[Further reactions]
* Pyruvate => Parapyruvate. Parapyruvate <=> 2 Pyruvate (R00008, EC 4.1.3.17). Catalysed by 4-hydroxy-4-methyl-2-oxoglutarate aldolase: LPB072_16080.
* Pyruvate => (S)-2-Acetolactate. (S)-2-Acetolactate + CO2 <=> 2 Pyruvate (R00226, EC 2.2.1.6). Catalysed by acetolactate synthase I/II/III large subunit: LPB072_09485, LPB072_09995; acetolactate synthase I/III small subunit: LPB072_10000.
* Itaconate <=> Itaconyl-CoA. ATP + Itaconate + CoA <=> ADP + Orthophosphate + Itaconyl-CoA (R02404, EC 6.2.1.5). Catalysed by succinyl-CoA synthetase alpha subunit: LPB072_22480; succinyl-CoA synthetase beta subunit: LPB072_22485.
* Itaconyl-CoA <=> Itaconate. Succinyl-CoA + Itaconate <=> Succinate + Itaconyl-CoA (R02407, EC 2.8.3.-). Catalysed by itaconate CoA-transferase: LPB072_14635.
* (S)-2-Methylmalate <=> (3S)-Citramalyl-CoA. Succinyl-CoA + (S)-2-Methylmalate <=> Succinate + (3S)-Citramalyl-CoA (R03154, EC 2.8.3.22). Catalysed by itaconate CoA-transferase: LPB072_14635.

The pathway described above: C5-Branched dibasic acid metabolism - Hydrogenophaga crassostreae
KEGG pathway hyl00660
Class: Metabolism > Carbohydrate metabolism
